Beta-alanine biosynthesis I

Organism: Capsicum annuum
Source: Plant Reactome R-CAN-1119567; GO: beta-alanine biosynthetic process (GO:0019483)

Inferred computationally, by protein orthology, from the curated rice pathway; names of forms and residue numbers follow that pathway's proteins.

Parent pathway: Amino acid biosynthesis

Steps, following the curated links (steps without a link are placed after those that make their inputs):

1. Conversion of spermidine to spermine
Equation: SPM + H2O2 + 3-aminopropionaldehyde => O2 + SPN + H2O
Location: cytosol
Catalyst: Homologues of PAO1 [plasma membrane], spermine oxidase activity (EC 1.5.3.16)
Where:
  SPM = spermidine(3+)
  3-aminopropionaldehyde = 3-aminopropanal
  SPN = spermine(4+)
  Homologues of PAO1 = any of T459_09226, LOC107870798, T459_35484, T459_24320

2. Conversion of spermine to spermidine
Equation: SPN + O2 + H2O => SPM + H2O2 + 3-aminopropionaldehyde
Location: cytosol
Catalyst: T459_02564 [plasma membrane], spermine oxidase activity (EC 1.5.3.16)

3. Conversion of spermidine to 1,3-diaminopropane
Equation: H2O + hydrogen acceptor + SPM => hydrogen donor + 4-aminobutanal + 1,3-diaminopropane
Location: cytosol
Catalyst: T459_02564 [plasma membrane], obsolete spermidine oxidase (propane-1,3-diamine-forming) activity (EC 1.5.3.14)
Where:
  1,3-diaminopropane = trimethylenediamine
Followed by: step 4

4. Conversion of 1,3-diaminopropane to 3-aminopropionaldehyde
Equation: 1,3-diaminopropane + H2O + O2 => 3-aminopropionaldehyde + NH3 + H2O2
Location: cytosol
Catalyst: Amine oxidase, primary methylamine oxidase activity (EC 1.4.3.21)
Where:
  Amine oxidase = any of Homologues of Amine oxidase, LOC107847449
  Homologues of Amine oxidase = any of T459_08080, T459_07680, T459_07681
Followed by: step 5

5. Conversion of 3-aminopropionaldehyde to beta-alanine
Equation: 3-aminopropionaldehyde + NAD(P)+ + H2O => b-Ala + NAD(P)H
Location: cytosol
Catalyst: Aldehyde dehydrogenase, aldehyde dehydrogenase (NAD+) activity (EC 1.2.1.3)
Where:
  NAD(P)+ = any of NAD+, NADP+
  b-Ala = beta-alanine zwitterion
  NAD(P)H = any of NADH, NADPH
  Aldehyde dehydrogenase = any of LOC107861672, LOC107859921
Leads on, in another pathway, to: Beta-alanine methylation (in Beta-alanine betaine biosynthesis); Beta-alanine betaine biosynthesis

Genes (11): LOC107847449, LOC107859921, LOC107861672, LOC107870798, T459_02564, T459_07680, T459_07681, T459_08080, T459_09226, T459_24320, T459_35484